# Protein biosynthesis > ribosome biogenesis > large ribosomal subunit (LSU) > LSU proteome > component RPL10

Organism: Solanum tuberosum
Source: MapMan bin assignment (PLAZA 5.0)

Genes assigned to this bin (2):
- LOC102580084 (60S ribosomal protein L10-like)
- LOC102582711 (60S ribosomal protein L10-like)

Identifier: 17.1.2.1.9
Parent bin: Protein biosynthesis > ribosome biogenesis > large ribosomal subunit (LSU) > LSU proteome
